# Pseudomonas syringae PA-2-9E

Carbohydrate-active enzymes of this genome, by CAZy family (locus or protein name [GenBank protein]).
Taxonomy ID: 317
Lineage: cellular organisms; Bacteria; Pseudomonadati; Pseudomonadota; Gammaproteobacteria; Pseudomonadales; Pseudomonadaceae; Pseudomonas; group; Pseudomonas syringae group genomosp. 1; Pseudomonas syringae
Glycoside Hydrolases (GH) in 40 proteins; GlycosylTransferases (GT) in 39 proteins; Polysaccharide Lyases (PL) in 6 proteins; Carbohydrate Esterases (CE) in 2 proteins; Carbohydrate-Binding Modules (CBM) in 7 proteins

GH3 (5): I9H07_13065 [UQB24781.1]; I9H07_14265 (NagZ) [UQB25003.1]; I9H07_15110 [UQB29247.1]; I9H07_04725 (BglX) [UQB27734.1]; I9H07_13600 [UQB24880.1]
GH8 (1): I9H07_19415 (BcsZ) [UQB25956.1]
GH13 (5): I9H07_11070 [UQB28908.1]; I9H07_09460 [UQB28609.1]; I9H07_11075 (TreS) [UQB28909.1]; I9H07_12860 [UQB24746.1]; I9H07_12040 (TreS) [UQB29090.1]
GH15 (2): I9H07_12815 [UQB24737.1]; I9H07_09980 [UQB28708.1]
GH19 (1): I9H07_02370 [UQB27309.1]
GH23 (5): I9H07_14330 [UQB25016.1]; I9H07_08830 [UQB28489.1]; I9H07_17215 (MltF) [UQB25553.1]; I9H07_17815 [UQB25662.1]; I9H07_10670 [UQB29212.1]
GH23+CBM50+CBM50+CBM50 (1): I9H07_15215 [UQB25184.1]
GH24 (1): I9H07_16490 [UQB25415.1]
GH32 (1): I9H07_20065 [UQB26073.1]
GH33 (1): I9H07_07230 [UQB28191.1]
GH39 (1): I9H07_14385 [UQB25027.1]
GH68 (1): I9H07_09090 [UQB28540.1]
GH73 (1): I9H07_07435 (FlgJ) [UQB28228.1]
GH77 (1): I9H07_12855 (MalQ) [UQB24745.1]
GH102 (1): I9H07_19435 [UQB25960.1]
GH103 (2): I9H07_20710 (MltB) [UQB26190.1]; I9H07_20680 [UQB26184.1]
GH128 (1): I9H07_13050 [UQB24779.1]
GH186 (2): I9H07_23705 [UQB26733.1]; I9H07_21940 [UQB26422.1]
GHnc (4): I9H07_24590 [UQB29351.1]; I9H07_20015 [UQB29294.1]; I9H07_15750 (MltG) [UQB25279.1]; I9H07_20705 [UQB26189.1]
GT2 (11): I9H07_11755 (ArnC) [UQB29036.1]; I9H07_18505 (Alg8) [UQB29279.1]; I9H07_19215 [UQB25920.1]; I9H07_19160 [UQB25909.1]; I9H07_09265 [UQB28575.1]; I9H07_21510 [UQB26338.1]; I9H07_01570 [UQB27164.1]; I9H07_19165 [UQB25910.1]; I9H07_21935 (MdoH) [UQB26421.1]; I9H07_07455 [UQB28232.1]; I9H07_19425 (BcsA) [UQB25958.1]
GT2+GT2 (1): I9H07_07450 [UQB28231.1]
GT4 (7): I9H07_14380 [UQB25026.1]; I9H07_21545 [UQB26345.1]; I9H07_19130 [UQB25904.1]; I9H07_14395 [UQB25029.1]; I9H07_19255 [UQB25928.1]; I9H07_14390 [UQB25028.1]; I9H07_18770 [UQB25837.1]
GT4+GT4 (1): I9H07_19225 [UQB25922.1]
GT5 (1): I9H07_12845 (GlgA) [UQB24743.1]
GT9 (2): I9H07_21550 (WaaC) [UQB26346.1]; I9H07_21555 (WaaF) [UQB26347.1]
GT19 (1): I9H07_16790 (LpxB) [UQB25470.1]
GT28 (1): I9H07_04250 (MurG) [UQB27643.1]
GT30 (1): I9H07_21450 (WaaA) [UQB26328.1]
GT35 (1): I9H07_21955 [UQB26425.1]
GT51 (4): I9H07_20830 (PbpC) [UQB26212.1]; I9H07_01250 (MtgA) [UQB27101.1]; I9H07_01415 [UQB27134.1]; I9H07_19610 (MrcB) [UQB25990.1]
GT83 (1): I9H07_11770 (ArnT) [UQB29039.1]
GT104 (1): I9H07_06625 (EarP) [UQB28088.1]
GT119 (2): I9H07_04245 (FtsW) [UQB29156.1]; I9H07_20715 (RodA) [UQB29304.1]
GT121 (1): I9H07_16240 [UQB25373.1]
GTnc (3): I9H07_18680 [UQB25820.1]; I9H07_07310 [UQB28206.1]; I9H07_10835 [UQB28864.1]
PL1 (2): I9H07_04765 [UQB27741.1]; I9H07_05540 [UQB27887.1]
PL3 (1): I9H07_17840 [UQB25666.1]
PL5 (1): I9H07_18535 [UQB25793.1]
PL7 (2): I9H07_21630 [UQB26361.1]; I9H07_14720 [UQB25089.1]
CE4 (1): I9H07_14980 (PuuE) [UQB25138.1]
CE11 (1): I9H07_04280 [UQB27649.1]
CBM48+GH13 (3): I9H07_12850 (TreZ) [UQB24744.1]; I9H07_11080 (GlgB) [UQB28910.1]; I9H07_12870 (GlgX) [UQB29233.1]
CBM50 (3): I9H07_16705 [UQB25454.1]; I9H07_24100 [UQB26806.1]; I9H07_21310 [UQB26302.1]